D-myo-inositol (1,4,5)-trisphosphate biosynthesis

Organism: Spirodela polyrhiza
Source: SpirodelaCyc enzyme list, placed on PMN pathways by enzyme name (computationally predicted pathway/genome database)

Reaction steps:
1. a CDP-diacylglycerol + myo-inositol => a 1-phosphatidyl-1D-myo-inositol + CMP + H+ (EC 2.7.8.11; 2.7.8.11-RXN)
   enzyme: phosphatidylinositol synthase, encoded by SPIPO25G0009900, SPIPO7G0049200
2. a 1-phosphatidyl-1D-myo-inositol + ATP => a 1-phosphatidyl-1D-myo-inositol 4-phosphate + ADP + H+ (EC 2.7.1.67; 1-PHOSPHATIDYLINOSITOL-KINASE-RXN)
   enzyme: phosphatidylinositol 4-kinase, encoded by SPIPO14G0027200, SPIPO25G0018100, SPIPO13G0013100, SPIPO10G0038500, SPIPO15G0031800, SPIPO26G0028000, SPIPO0G0170700
3. a 1-phosphatidyl-1D-myo-inositol 4-phosphate + ATP => a 1-phosphatidyl-1D-myo-inositol 4,5-bisphosphate + ADP + H+ (EC 2.7.1.68; 2.7.1.68-RXN)
   enzyme: phosphatidylinositol 4 phosphate 5 kinase, encoded by SPIPO16G0027100, SPIPO16G0041800, SPIPO4G0007200, SPIPO3G0062200, SPIPO15G0025200, SPIPO15G0022000, SPIPO15G0023300, SPIPO17G0005700
4. a 1-phosphatidyl-1D-myo-inositol 5-phosphate + ATP => a 1-phosphatidyl-1D-myo-inositol 4,5-bisphosphate + ADP + H+ (EC 2.7.1.149; 2.7.1.149-RXN)
   no enzyme is linked to this step in the database
5. a 1-phosphatidyl-1D-myo-inositol 4,5-bisphosphate + H2O => a 1,2-diacyl-sn-glycerol + D-myo-inositol (1,4,5)-trisphosphate + H+ (EC 3.1.4.11; 3.1.4.11-RXN)
   enzyme: 1-phosphatidylinositol-4,5-bisphosphate phosphodiesterase, encoded by SPIPO23G0035400, SPIPO6G0066100
   follows step 3

Genes (19): SPIPO25G0009900, SPIPO7G0049200, SPIPO14G0027200, SPIPO25G0018100, SPIPO13G0013100, SPIPO10G0038500, SPIPO15G0031800, SPIPO26G0028000, SPIPO0G0170700, SPIPO16G0027100, SPIPO16G0041800, SPIPO4G0007200, SPIPO3G0062200, SPIPO15G0025200, SPIPO15G0022000, SPIPO15G0023300, SPIPO17G0005700, SPIPO23G0035400, SPIPO6G0066100

Identifier: PWY-6351
Synonyms: IP3 biosynthesis
Pathway class: Cyclitol Biosynthesis
Linked pathways: D-myo-inositol (1,4,5)-trisphosphate -> D-myo-inositol (1,3,4)-trisphosphate biosynthesis; myo-inositol -> myo-inositol biosynthesis
Evidence in the reference record: computational

Summary (from the reference record of this pathway):
General Background myo-Inositol-containing phospholipids play an important role in the control of cellular functions within eukaryotic cells, being part of the intracellular signal transductions pathways from various regulators, including hormones, neurotransmitters, growth factors, and serum [PMID 164246]. When these regulators interact with their receptors in cell membranes, they induce the hydrolysis of certain phosphoinositides to produce second messenger molecules. A particularly important reaction is the cleavage of 1-phosphatidyl-1D-myo-inositol 4,5-bisphosphate, which produces two important secondary messaengers. One of the cleavage products, D-myo-inositol (1,4,5)-trisphosphate, mobilizes Ca2+ ions from intracellular vesicular stores [PMID 6605482, 6146314] while the other product, 1,2-diacyl-sn-glycerol, activates protein kinase C [PMID 438153, 6232463], resulting in a variety of biochemical and pharmacological responses. The second messengers derived from inositol phospholipids are crucial for initiation of cellular activation, proliferation, differentiation and apoptosis. Variability in the sensitivity of individual receptors to D-myo-inositol (1,4,5)-trisphosphate is a key factor that determines whether transient fluxes of Ca2+ release are destined to remain a localized phenomenon, or instead are recruited to produce calcium waves that sweep across the cell. About This Pathway Phosphatidylinositol is synthesized from CDP-diacylglycerol and myo-inositol by phosphatidylinositol synthase. This compound can be phosphorylated by several kinases. In this pathway, it is converted by phosphatidylinositol 4-kinase enzymes to phosphatidylinositol 4-phosphate, which is phosphorylated again by phosphatidylinositol-4-phosphate 5-kinases to form phosphatidylinositol 4,5-bisphosphate. Even though it has been shown that phosphatidylinositol 4,5-bisphosphate is also synthesized from phosphatidylinositol 5-phosphate [PMID 9367159], it is generally accepted that the majority of the phosphatidylinositol 4,5-bisphosphate in mammalian cells comes from phosphatidylinositol 4-phosphate phosphorylation [PMID 12897244]. The last step in this pathway, which is the most important, is catalyzed by phospholipase C enzymes. These enzymes, acting in response to receptor activation, cleave phosphatidylinositol-4,5-bisphosphate to 1,2-diacylglycerol (DAG) and D-myo-inositol (1,4,5)-trisphosphate (IP3). This signal transduction pathway is common to all eukaryotes, and these enzymes are found from yeast to mammals [PMID 4301226]. However, while yeast only have one or two isoform for each enzyme, mammals have very many isoforms (not all of which are presented here) that are expressed in different tissues and under different circumstances. The presence of so many isoforms enables the transducton of multiple signals without interference in complex networks of signaling cascades that are not yet well understood [PMID 18341203]. For example, humans have at least four isoforms of phosphatidylinositol 4-kinase, four isoforms of phosphatidylinositol-4-phosphate 5-kinase, and eleven isoforms of phospholipase C enzymes that belong to at least six distinct classes [PMID 11395409, 12117804, 17895620].
